Nitrate reduction (assimilation) in Silvimonas terrae

Class: Nitrogen metabolism. Proteins placed by automatic annotation (unreviewed entries).

Other members. Genes: HNQ50_000699 (A0A840R9E3), HNQ50_000902 (A0A840RCU8)
